Chorismate biosynthesis in Weissella soli

Class: Metabolic intermediate biosynthesis. Proteins placed by automatic annotation (unreviewed entries).

Sub-pathway: chorismate from D-erythrose 4-phosphate and phosphoenolpyruvate
Step 2 of 7: 3-dehydroquinate synthase (EC 4.2.3.4). Genes: aroB (DFP99_1053, A0A288QA44)
  7-phospho-2-dehydro-3-deoxy-D-arabino-heptonate = 3-dehydroquinate + phosphate [RHEA:21968]
Step 3 of 7: 3-dehydroquinate dehydratase (EC 4.2.1.10). Genes: aroD (DFP99_0124, A0A288QAI2)
  3-dehydroquinate = 3-dehydroshikimate + H2O [RHEA:21096]
Step 4 of 7: shikimate dehydrogenase (NADP(+)) (EC 1.1.1.25). Genes: aroE (DFP99_1055, A0A288QCW2)
  shikimate + NADP(+) = 3-dehydroshikimate + NADPH + H(+) [RHEA:17737]
Step 5 of 7: shikimate kinase (EC 2.7.1.71). Genes: aroK (DFP99_1050, A0A288Q7D5)
  shikimate + ATP = 3-phosphoshikimate + ADP + H(+) [RHEA:13121]
Step 6 of 7: 3-phosphoshikimate 1-carboxyvinyltransferase (EC 2.5.1.19). Genes: aroA (DFP99_1051, A0A370RM67)
  3-phosphoshikimate + phosphoenolpyruvate = 5-O-(1-carboxyvinyl)-3-phosphoshikimate + phosphate [RHEA:21256]
Step 7 of 7: chorismate synthase (EC 4.2.3.5). Genes: aroC (DFP99_1052, A0A288Q7X1)
  5-O-(1-carboxyvinyl)-3-phosphoshikimate = chorismate + phosphate [RHEA:21020]
